Pathway: Benzoate degradation - Kitasatospora sp. MMS16-BH015
KEGG pathway kit00362
Organism: Kitasatospora sp. MMS16-BH015 (Prokaryotes > Bacteria > Actinomycetota > Kitasatospora)
Genes are placed on KEGG's reference pathway by orthology. The organism may not use every step.
Only part of this genome's gene assignments is listed here.
Class: Metabolism > Xenobiotics biodegradation and metabolism

[Reactions]
* 2-Oxo-2,3-dihydrofuran-5-acetate => 3-Oxoadipate. 2-Oxo-2,3-dihydrofuran-5-acetate + H2O <=> 3-Oxoadipate (R02991, EC 3.1.1.24). Catalysed by 3-oxoadipate enol-lactonase: CFP65_0906, CFP65_0945.
* Cyclohexane-1-carboxylate => trans-4-Hydroxycyclohexanecarboxylate. Cyclohexane-1-carboxylate + 2 Reduced ferredoxin + Oxygen + 2 H+ <=> trans-4-Hydroxycyclohexanecarboxylate + 2 Oxidized ferredoxin + H2O (R13327, EC 1.14.15.40). Catalysed by 3-phenylpropionate/trans-cinnamate dioxygenase ferredoxin reductase component: CFP65_1482, CFP65_1895.
* Catechol => 2-Hydroxymuconate semialdehyde. Catechol + Oxygen <=> 2-Hydroxymuconate semialdehyde (R00816, EC 1.13.11.2). Catalysed by catechol 2,3-dioxygenase: CFP65_1233.
* 4-Hydroxy-2-oxopentanoate => Acetaldehyde + Pyruvate. Acetaldehyde + Pyruvate <=> 4-Hydroxy-2-oxopentanoate (R00750, EC 4.1.3.39). Catalysed by 4-hydroxy 2-oxovalerate aldolase: CFP65_3677.
* 2-Hydroxymuconate semialdehyde => 2-Hydroxymuconate. 2-Hydroxymuconate semialdehyde + NAD+ + H2O <=> 2-Hydroxymuconate + NADH + H+ (R02762, EC 1.2.1.85). Catalysed by aminomuconate-semialdehyde/2-hydroxymuconate-6-semialdehyde dehydrogenase: CFP65_1239.
* 2-Hydroxymuconate <=> gamma-Oxalocrotonate (R03966, EC 5.3.2.6). Catalysed by 4-oxalocrotonate tautomerase: CFP65_1238, CFP65_4265.
* gamma-Oxalocrotonate => 2-Hydroxy-2,4-pentadienoate. gamma-Oxalocrotonate <=> 2-Hydroxy-2,4-pentadienoate + CO2 (R02602, EC 4.1.1.77). Catalysed by 2-oxo-3-hexenedioate decarboxylase: CFP65_1237.
* 3-Oxoadipyl-CoA => Succinyl-CoA + Acetyl-CoA. Succinyl-CoA + Acetyl-CoA <=> CoA + 3-Oxoadipyl-CoA (R00829, EC 2.3.1.16). Catalysed by acetyl-CoA acyltransferase: CFP65_5391.
* 2-Carboxy-2,5-dihydro-5-oxofuran-2-acetate <=> 2-Oxo-2,3-dihydrofuran-5-acetate. 2-Carboxy-2,5-dihydro-5-oxofuran-2-acetate <=> 2-Oxo-2,3-dihydrofuran-5-acetate + CO2 (R03470, EC 4.1.1.44). Catalysed by 4-carboxymuconolactone decarboxylase: CFP65_6281.
* Parapyruvate => Pyruvate. Parapyruvate <=> 2 Pyruvate (R00008, EC 4.1.3.17). Catalysed by 4-hydroxy-4-methyl-2-oxoglutarate aldolase: CFP65_0442, CFP65_3245.
* 4-Hydroxybenzoate <=> 3,4-Dihydroxybenzoate. 4-Hydroxybenzoate + Oxygen + NADPH + H+ <=> 3,4-Dihydroxybenzoate + NADP+ + H2O (R01298, EC 1.14.13.2). Catalysed by p-hydroxybenzoate 3-monooxygenase: CFP65_0444, CFP65_5583.
* 3-Hydroxypimeloyl-CoA => 3-Oxopimeloyl-CoA. 3-Hydroxypimeloyl-CoA + NAD+ <=> 3-Oxopimeloyl-CoA + NADH + H+ (R05305, EC 1.1.1.35). Catalysed by 3-hydroxyacyl-CoA dehydrogenase / enoyl-CoA hydratase / 3-hydroxybutyryl-CoA epimerase: CFP65_1525.
* 3-Oxopimeloyl-CoA => Glutaryl-CoA. 3-Oxopimeloyl-CoA + CoA <=> Glutaryl-CoA + Acetyl-CoA (R05586, EC 2.3.1.16). Catalysed by acetyl-CoA acyltransferase: CFP65_5391.
* Glutaryl-CoA => Crotonoyl-CoA. Glutaryl-CoA + Electron-transferring flavoprotein <=> Crotonoyl-CoA + Reduced electron-transferring flavoprotein + CO2 (R02488, EC 1.3.8.6). Catalysed by glutaryl-CoA dehydrogenase: CFP65_6132.
* Crotonoyl-CoA => (S)-3-Hydroxybutanoyl-CoA. (S)-3-Hydroxybutanoyl-CoA <=> Crotonoyl-CoA + H2O (R03026, EC 4.2.1.17). Catalysed by enoyl-CoA hydratase: CFP65_6081; 3-hydroxyacyl-CoA dehydrogenase / enoyl-CoA hydratase / 3-hydroxybutyryl-CoA epimerase: CFP65_1525.
* (S)-3-Hydroxybutanoyl-CoA => Acetoacetyl-CoA. (S)-3-Hydroxybutanoyl-CoA + NADP+ <=> Acetoacetyl-CoA + NADPH + H+ (R01976, EC 1.1.1.157). Catalysed by 3-hydroxybutyryl-CoA dehydrogenase: CFP65_1154, CFP65_4983, CFP65_5576, CFP65_7018.
* Acetoacetyl-CoA => Acetyl-CoA. 2 Acetyl-CoA <=> CoA + Acetoacetyl-CoA (R00238, EC 2.3.1.16, 2.3.1.9). Catalysed by acetyl-CoA C-acetyltransferase: CFP65_1526, CFP65_4667, CFP65_4998; acetyl-CoA acyltransferase: CFP65_5391.
* 3-Hydroxybenzoate => 2,5-Dihydroxybenzoate. 3-Hydroxybenzoate + Oxygen + NADH + H+ <=> 2,5-Dihydroxybenzoate + NAD+ + H2O (R02589, EC 1.14.13.24). Catalysed by 3-hydroxybenzoate 6-monooxygenase: CFP65_3596.
* 2-Hydroxy-2-hydropyrone-4,6-dicarboxylate => 2-Pyrone-4,6-dicarboxylate. 2-Hydroxy-2-hydropyrone-4,6-dicarboxylate + NAD+ <=> 2-Pyrone-4,6-dicarboxylate + NADH + H+ (R04278, EC 1.1.1.312). Catalysed by 2-hydroxy-4-carboxymuconate semialdehyde hemiacetal dehydrogenase: CFP65_0439.
* 2-Pyrone-4,6-dicarboxylate => (1E)-4-Oxobut-1-ene-1,2,4-tricarboxylate. 2-Pyrone-4,6-dicarboxylate + H2O <=> (1E)-4-Oxobut-1-ene-1,2,4-tricarboxylate (R04277, EC 3.1.1.57). Catalysed by 2-pyrone-4,6-dicarboxylate lactonase: CFP65_0441.
* (1E)-4-Oxobut-1-ene-1,2,4-tricarboxylate => 4-Carboxy-4-hydroxy-2-oxoadipate. 4-Carboxy-4-hydroxy-2-oxoadipate <=> (1E)-4-Oxobut-1-ene-1,2,4-tricarboxylate + H2O (R04478, EC 4.2.1.83). Catalysed by 4-oxalmesaconate hydratase: CFP65_0443.
* 4-Carboxy-4-hydroxy-2-oxoadipate <=> Oxaloacetate + Pyruvate (R00350, EC 4.1.3.17). Catalysed by 4-hydroxy-4-methyl-2-oxoglutarate aldolase: CFP65_0442, CFP65_3245.
* 2-Hydroxy-2-hydropyrone-4,6-dicarboxylate => 2-Pyrone-4,6-dicarboxylate. 2-Hydroxy-2-hydropyrone-4,6-dicarboxylate + NADP+ <=> 2-Pyrone-4,6-dicarboxylate + NADPH + H+ (R04279, EC 1.1.1.312). Catalysed by 2-hydroxy-4-carboxymuconate semialdehyde hemiacetal dehydrogenase: CFP65_0439.
* 3-Sulfocatechol => 2-Hydroxymuconate. 3-Sulfocatechol + Oxygen + H2O <=> 2-Hydroxymuconate + Sulfite (R07795, EC 1.13.11.2). Catalysed by catechol 2,3-dioxygenase: CFP65_1233.
